A KEGG organism pathway
Organism: Chania multitudinisentens (Prokaryotes > Bacteria > Enterobacteria > Chania)
Genes are placed on KEGG's reference pathway by orthology. The organism may not use every step.

## Reaction sequence 1
(1) 3,4-Dihydroxyphenylacetate <=> 2-Hydroxy-5-carboxymethylmuconate semialdehyde. 3,4-Dihydroxyphenylacetate + Oxygen <=> 2-Hydroxy-5-carboxymethylmuconate semialdehyde (R03303, EC 1.13.11.15). Catalysed by 3,4-dihydroxyphenylacetate 2,3-dioxygenase: Z042_16810.
(2) 2-Hydroxy-5-carboxymethylmuconate semialdehyde <=> 5-Carboxymethyl-2-hydroxymuconate. 2-Hydroxy-5-carboxymethylmuconate semialdehyde + NAD+ + H2O <=> 5-Carboxymethyl-2-hydroxymuconate + NADH + H+ (R04418, EC 1.2.1.60). Catalysed by 5-carboxymethyl-2-hydroxymuconic-semialdehyde dehydrogenase: Z042_16805.
(3) 5-Carboxymethyl-2-hydroxymuconate <=> 5-Carboxy-2-oxohept-3-enedioate (R04379, EC 5.3.3.10). Catalysed by 5-carboxymethyl-2-hydroxymuconate isomerase: Z042_16815.
(4) 5-Carboxy-2-oxohept-3-enedioate => 2-Hydroxyhepta-2,4-dienedioate. 5-Carboxy-2-oxohept-3-enedioate <=> 2-Hydroxyhepta-2,4-dienedioate + CO2 (R04380, EC 4.1.1.68). Catalysed by 5-oxopent-3-ene-1,2,5-tricarboxylate decarboxylase / 2-hydroxyhepta-2,4-diene-1,7-dioate isomerase: Z042_16795, Z042_16800.
(5) 2-Hydroxyhepta-2,4-dienedioate <=> 2-Oxohept-3-enedioate. 2-Oxohept-3-enedioate <=> 2-Hydroxyhepta-2,4-dienedioate (R04134, EC 5.3.3.-). Catalysed by 5-oxopent-3-ene-1,2,5-tricarboxylate decarboxylase / 2-hydroxyhepta-2,4-diene-1,7-dioate isomerase: Z042_16795, Z042_16800.

## Further reactions
* L-Tyrosine <=> 3-(4-Hydroxyphenyl)pyruvate. L-Tyrosine + 2-Oxoglutarate <=> 3-(4-Hydroxyphenyl)pyruvate + L-Glutamate (R00734, EC 2.6.1.1, 2.6.1.57, 2.6.1.9). Catalysed by aspartate aminotransferase: Z042_21970; histidinol-phosphate aminotransferase: Z042_13895, Z042_21335; aromatic-amino-acid transaminase: Z042_09525, Z042_22085.
* 3,4-Dihydroxyphenylacetaldehyde => 3,4-Dihydroxyphenylacetate. 3,4-Dihydroxyphenylacetaldehyde + NAD+ + H2O <=> 3,4-Dihydroxyphenylacetate + NADH + H+ (R03300, EC 1.2.1.39). Catalysed by phenylacetaldehyde dehydrogenase: Z042_09170.
* 4-Hydroxyphenylacetaldehyde <=> 4-Hydroxyphenylacetate. 4-Hydroxyphenylacetaldehyde + NAD+ + H2O <=> 4-Hydroxyphenylacetate + NADH + H+ (R02695, EC 1.2.1.39). Catalysed by phenylacetaldehyde dehydrogenase: Z042_09170.
* 4-Hydroxyphenylacetate => 3,4-Dihydroxyphenylacetate. 4-Hydroxyphenylacetate + Oxygen + NADH + H+ <=> 3,4-Dihydroxyphenylacetate + NAD+ + H2O (R02698, EC 1.14.14.9). Catalysed by 4-hydroxyphenylacetate 3-monooxygenase: Z042_16840; flavin reductase (NADH): hpaC (Z042_16845); 4-hydroxyphenylacetate 3-hydroxylase, reductase component: Z042_02310; 4-hydroxyphenylacetate 3-monooxygenase: Z042_02305.
* 2-Hydroxyhepta-2,4-dienedioate => 2,4-Dihydroxyhept-2-enedioate. 2-Hydroxyhepta-2,4-dienedioate + H2O <=> 2,4-Dihydroxyhept-2-enedioate (R06897, EC 4.2.1.-). Catalysed by 2-oxo-hept-3-ene-1,7-dioate hydratase: Z042_16820.
* 2,4-Dihydroxyhept-2-enedioate => Succinate semialdehyde. Succinate semialdehyde + Pyruvate <=> 2,4-Dihydroxyhept-2-enedioate (R01647, EC 4.1.2.52). Catalysed by 4-hydroxy-2-oxoheptanedioate aldolase: Z042_16825.
* Succinate semialdehyde => Succinate. Succinate semialdehyde + NAD+ + H2O <=> Succinate + NADH + H+ (R00713, EC 1.2.1.16). Catalysed by succinate-semialdehyde dehydrogenase / glutarate-semialdehyde dehydrogenase: gabD (Z042_08825), gabD (Z042_11975).
* Succinate semialdehyde => Succinate. Succinate semialdehyde + NADP+ + H2O <=> Succinate + NADPH + H+ (R00714, EC 1.2.1.16, 1.2.1.79). Catalysed by succinate-semialdehyde dehydrogenase / glutarate-semialdehyde dehydrogenase: gabD.
* 2-Oxohept-3-enedioate => 2,4-Dihydroxyhept-2-enedioate. 2-Oxohept-3-enedioate + H2O <=> 2,4-Dihydroxyhept-2-enedioate (R04132, EC 4.2.1.-). Catalysed by 2-oxo-hept-3-ene-1,7-dioate hydratase: Z042_16820.
* 3-Hydroxyphenylacetate => 3,4-Dihydroxyphenylacetate. 3-Hydroxyphenylacetate + Oxygen + NADH + H+ <=> 3,4-Dihydroxyphenylacetate + NAD+ + H2O (R03299, EC 1.14.14.9). Catalysed by 4-hydroxyphenylacetate 3-monooxygenase: Z042_16840; flavin reductase (NADH): hpaC.
* 3,4-Dihydroxyphenylethyleneglycol <=> 3,4-Dihydroxymandelaldehyde. 3,4-Dihydroxyphenylethyleneglycol + NAD+ <=> 3,4-Dihydroxymandelaldehyde + NADH + H+ (R04880, EC 1.1.1.1). Catalysed by S-(hydroxymethyl)glutathione dehydrogenase / alcohol dehydrogenase: Z042_21015; acetaldehyde dehydrogenase / alcohol dehydrogenase: Z042_26095; alcohol dehydrogenase: Z042_11385.

Name of this pathway: Tyrosine metabolism - Chania multitudinisentens
KEGG pathway sfo00350
Class: Metabolism > Amino acid metabolism

## Modules complete in this genome
* Homoprotocatechuate degradation, homoprotocatechuate => 2-oxohept-3-enedioate (M00533)
